UMP biosynthesis via de novo pathway in Segatella copri

Class: Pyrimidine metabolism. Proteins placed by automatic annotation (unreviewed entries).

Sub-pathway: (S)-dihydroorotate from bicarbonate
Step 1 of 3: carbamoyl-phosphate synthase (glutamine-hydrolyzing) (EC 6.3.5.5); glutaminase (EC 3.5.1.2). Genes: carA (F7D20_06890, A0A6A7WBA2)
  hydrogencarbonate + L-glutamine + 2 ATP + H2O = carbamoyl phosphate + L-glutamate + 2 ADP + phosphate + 2 H(+) [RHEA:18633]
  L-glutamine + H2O = L-glutamate + NH4(+) [RHEA:15889]
Step 2 of 3: aspartate carbamoyltransferase (EC 2.1.3.2). Genes: pyrB (F7D20_02525, A0A6A7W8Q6)
  carbamoyl phosphate + L-aspartate = N-carbamoyl-L-aspartate + phosphate + H(+) [RHEA:20013]

Sub-pathway: UMP from orotate
Step 1 of 2: orotate phosphoribosyltransferase (EC 2.4.2.10). Genes: pyrE (F7D20_03780, A0A6A7W9C8)
  orotidine 5'-phosphate + diphosphate = orotate + 5-phospho-alpha-D-ribose 1-diphosphate [RHEA:10380]
Step 2 of 2: orotidine-5'-phosphate decarboxylase (EC 4.1.1.23). Genes: pyrF (F7D20_02410, A0A6A7W911)
  orotidine 5'-phosphate + H(+) = UMP + CO2 [RHEA:11596]

Not placed at a step:
Member. Genes: pyrD (F7D20_10705, A0A6A7WD95)
  (S)-dihydroorotate + A = orotate + AH2 [RHEA:18073]
Other members. Genes: pyrK (F7D20_10700, A0A6A7WDE8)
